# Enzyme classification > EC_2 transferases > EC_2.4 glycosyltransferase

Organism: Zoysia japonica ssp. nagirizaki
Source: MapMan bin assignment (PLAZA 5.0)

Genes assigned to this bin (162):
Zjn_sc00005.1.g04550.1.sm.mkhc, Zjn_sc00181.1.g00270.1.am.mk, Zjn_sc00045.1.g01750.1.am.mk, Zjn_sc00138.1.g00900.1.am.mk, Zjn_sc00001.1.g08120.1.am.mk, Zjn_sc00056.1.g04610.1.am.mk, Zjn_sc04644.1.g00010.1.am.mk, Zjn_sc00110.1.g00160.1.sm.mk, Zjn_sc00039.1.g04090.1.sm.mkhc, Zjn_sc00018.1.g06690.1.sm.mkhc, Zjn_sc02650.1.g00010.1.am.mk, Zjn_sc00003.1.g12620.1.sm.mk, Zjn_sc00013.1.g05640.1.sm.mkhc, Zjn_sc00050.1.g02680.1.am.mk, Zjn_sc00012.1.g02320.1.sm.mk, Zjn_sc00013.1.g07560.1.am.mk, Zjn_sc00139.1.g00050.1.am.mk, Zjn_sc00021.1.g00240.1.sm.mkhc, Zjn_sc00027.1.g06550.1.am.mk, Zjn_sc00097.1.g01760.1.am.mk, Zjn_sc00008.1.g01570.1.sm.mkhc, Zjn_sc00087.1.g01340.1.am.mk, Zjn_sc00069.1.g02560.1.am.mk, Zjn_sc00056.1.g03070.1.am.mk, Zjn_sc00029.1.g04890.1.am.mkhc,
Zjn_sc00390.1.g00010.1.sm.mk, Zjn_sc00110.1.g00060.1.am.mk, Zjn_sc00107.1.g00170.1.am.mk, Zjn_sc00120.1.g00810.1.sm.mkhc, Zjn_sc00086.1.g02120.1.sm.mkhc, Zjn_sc00056.1.g04600.1.sm.mk, Zjn_sc00051.1.g00130.1.am.mk, Zjn_sc00193.1.g00070.1.am.mk, Zjn_sc00007.1.g08180.1.am.mkhc, Zjn_sc00003.1.g05370.1.sm.mkhc, Zjn_sc01083.1.g00010.1.am.mk, Zjn_sc00030.1.g00540.1.am.mk, Zjn_sc00014.1.g03880.1.am.mk, Zjn_sc00050.1.g02090.1.sm.mkhc, Zjn_sc00011.1.g05910.1.sm.mkhc, Zjn_sc00056.1.g02790.1.am.mk, Zjn_sc00039.1.g02630.1.sm.mk, Zjn_sc00067.1.g00640.1.am.mk, Zjn_sc00086.1.g01390.1.am.mk, Zjn_sc00059.1.g01560.1.sm.mkhc, Zjn_sc00110.1.g00020.1.sm.mk, Zjn_sc01502.1.g00010.1.es.mkhc, Zjn_sc00057.1.g01990.1.sm.mkhc, Zjn_sc00030.1.g01230.1.sm.mkhc, Zjn_sc00039.1.g04050.1.sm.mk,
Zjn_sc00051.1.g00300.1.am.mk, Zjn_sc00003.1.g06850.1.am.mk, Zjn_sc00110.1.g00170.1.am.mkhc, Zjn_sc00069.1.g02620.1.sm.mk, Zjn_sc00045.1.g01770.1.am.mkhc, Zjn_sc00013.1.g04750.1.sm.mkhc, Zjn_sc00232.1.g00010.1.am.mk, Zjn_sc06040.1.g00010.1.am.mk, Zjn_sc00036.1.g01270.1.am.mkhc, Zjn_sc00080.1.g00510.1.sm.mk, Zjn_sc08857.1.g00010.1.sm.mk, Zjn_sc00059.1.g01090.1.am.mk, Zjn_sc00024.1.g02290.1.sm.mk, Zjn_sc00056.1.g04590.1.am.mk, Zjn_sc00030.1.g00500.1.am.mk, Zjn_sc00060.1.g00950.1.am.mk, Zjn_sc00011.1.g00370.1.am.mk, Zjn_sc01461.1.g00010.1.am.mk, Zjn_sc00027.1.g04400.1.am.mkhc, Zjn_sc00066.1.g02300.1.sm.mkhc, Zjn_sc00008.1.g01590.1.sm.mkhc, Zjn_sc00005.1.g04560.1.am.mk, Zjn_sc00008.1.g01600.1.am.mk, Zjn_sc00047.1.g00850.1.sm.mk, Zjn_sc00008.1.g06370.1.sm.mk,
Zjn_sc00009.1.g09180.1.sm.mk, Zjn_sc00110.1.g00090.1.am.mkhc, Zjn_sc00012.1.g01810.1.sm.mkhc, Zjn_sc00016.1.g03330.1.sm.mk, Zjn_sc00001.1.g02950.1.sm.mkhc, Zjn_sc00061.1.g00900.1.sm.mk, Zjn_sc00023.1.g02330.1.sm.mkhc, Zjn_sc00014.1.g08950.1.am.mk, Zjn_sc00193.1.g00120.1.sm.mk, Zjn_sc00044.1.g04050.1.sm.mk, Zjn_sc00005.1.g04280.1.am.mk, Zjn_sc00193.1.g00060.1.sm.mk, Zjn_sc00022.1.g01460.1.sm.mk, Zjn_sc00107.1.g00210.1.am.mk, Zjn_sc00052.1.g01370.1.am.mk, Zjn_sc00030.1.g00510.1.sm.mk, Zjn_sc00022.1.g08010.1.am.mk, Zjn_sc10796.1.g00010.1.am.mk, Zjn_sc00131.1.g00870.1.sm.mk, Zjn_sc00045.1.g01890.1.am.mk, Zjn_sc00029.1.g05960.1.sm.mkhc, Zjn_sc00011.1.g00360.1.am.mk, Zjn_sc00086.1.g01380.1.sm.mk, Zjn_sc00056.1.g04620.1.sm.mk, Zjn_sc00068.1.g01950.1.sm.mkhc,
Zjn_sc00007.1.g02380.1.sm.mkhc, Zjn_sc00068.1.g01960.1.sm.mkhc, Zjn_sc00022.1.g04550.1.sm.mkhc, Zjn_sc00012.1.g03910.1.sm.mkhc, Zjn_sc00085.1.g00590.1.sm.mk, Zjn_sc00142.1.g00040.1.am.mk, Zjn_sc00086.1.g02420.1.sm.mk, Zjn_sc00107.1.g00200.1.am.mk, Zjn_sc00913.1.g00010.1.am.mk, Zjn_sc00193.1.g00040.1.am.mk, Zjn_sc00075.1.g00900.1.am.mk, Zjn_sc00022.1.g01450.1.am.mk, Zjn_sc00023.1.g03930.1.am.mkhc, Zjn_sc00047.1.g00860.1.am.mkhc, Zjn_sc00068.1.g01940.1.sm.mk, Zjn_sc01220.1.g00010.1.am.mk, Zjn_sc01622.1.g00010.1.sm.mk, Zjn_sc00118.1.g00290.1.sm.mkhc, Zjn_sc00007.1.g11560.1.am.mk, Zjn_sc00018.1.g06280.1.sm.mk, Zjn_sc00011.1.g03360.1.am.mkhc, Zjn_sc00051.1.g02230.1.sm.mk, Zjn_sc00003.1.g13810.1.am.mkhc, Zjn_sc00323.1.g00010.1.am.mk, Zjn_sc00029.1.g01870.1.am.mkhc,
Zjn_sc00045.1.g02160.1.sm.mk, Zjn_sc00118.1.g00600.1.am.mk, Zjn_sc00011.1.g06260.1.am.mk, Zjn_sc00014.1.g00820.1.sm.mk, Zjn_sc00050.1.g02100.1.am.mk, Zjn_sc10693.1.g00010.1.am.mk, Zjn_sc00012.1.g07890.1.am.mk, Zjn_sc00014.1.g08940.1.am.mk, Zjn_sc00016.1.g02150.1.sm.mk, Zjn_sc00019.1.g02310.1.sm.mk, Zjn_sc00018.1.g02150.1.sm.mkhc, Zjn_sc00069.1.g02550.1.am.mk, Zjn_sc00108.1.g00630.1.am.mk, Zjn_sc00014.1.g05780.1.sm.mkhc, Zjn_sc00032.1.g01410.1.am.mk, Zjn_sc00093.1.g01270.1.sm.mk, Zjn_sc00008.1.g01610.1.sm.mkhc, Zjn_sc00004.1.g10870.1.sm.mkhc, Zjn_sc00032.1.g00700.1.am.mkhc, Zjn_sc00002.1.g09770.1.sm.mkhc, Zjn_sc00003.1.g11160.1.sm.mk, Zjn_sc00025.1.g03920.1.am.mkhc, Zjn_sc00060.1.g00970.1.am.mk, Zjn_sc00006.1.g07840.1.am.mk, Zjn_sc00110.1.g00130.1.sm.mkhc,
Zjn_sc00027.1.g04320.1.sm.mkhc, Zjn_sc00002.1.g14560.1.am.mkhc, Zjn_sc00120.1.g00860.1.sm.mkhc, Zjn_sc00056.1.g02710.1.am.mk, Zjn_sc00014.1.g04760.1.sm.mkhc, Zjn_sc00069.1.g01170.1.am.mk, Zjn_sc00051.1.g02720.1.am.mk, Zjn_sc00014.1.g10320.1.sm.mk, Zjn_sc00011.1.g02330.1.sm.mkhc, Zjn_sc00036.1.g01280.1.am.mk, Zjn_sc00011.1.g00380.1.am.mk, Zjn_sc00049.1.g02460.1.am.mk

Identifier: 50.2.4
Parent bin: Enzyme classification > EC_2 transferases
